Organism: Trichinella zimbabwensis. Proteins placed by automatic annotation (unreviewed entries).

Other members. Genes: UMPS (T11_10242, A0A0V1GX94)

Pathway: UMP biosynthesis via de novo pathway (pyrimidine metabolism) in Trichinella zimbabwensis.
